NAD(+) biosynthesis in Rhizopus stolonifer

Class: Cofactor biosynthesis. Proteins placed by automatic annotation (unreviewed entries).

Sub-pathway: NAD(+) from nicotinamide D-ribonucleotide
Step 1 of 1: nicotinamide-nucleotide adenylyltransferase (EC 2.7.7.1). Genes: CU098_010887 (A0A367KGS6)
  beta-nicotinamide D-ribonucleotide + ATP + H(+) = diphosphate + NAD(+) [RHEA:21360]

Sub-pathway: nicotinate D-ribonucleotide from nicotinate
Step 1 of 1: nicotinate phosphoribosyltransferase (EC 6.3.4.21). Genes: NPT1 (CU098_010717, A0A367KQS9)
  5-phospho-alpha-D-ribose 1-diphosphate + nicotinate + ATP + H2O = nicotinate beta-D-ribonucleotide + ADP + phosphate + diphosphate [RHEA:36163]

Sub-pathway: deamido-NAD(+) from nicotinate D-ribonucleotide
Step 1 of 1: nicotinate-nucleotide adenylyltransferase (EC 2.7.7.18); nicotinamide-nucleotide adenylyltransferase (EC 2.7.7.1). Genes: NMA1_1 (CU098_003886, A0A367ILT9), NMA2 (CU098_013131, A0A367KVJ5)
  nicotinate beta-D-ribonucleotide + ATP + H(+) = deamido-NAD(+) + diphosphate [RHEA:22860]
  beta-nicotinamide D-ribonucleotide + ATP + H(+) = diphosphate + NAD(+) [RHEA:21360]

Sub-pathway: NAD(+) from deamido-NAD(+) (L-Gln route)
Step 1 of 1: NAD(+) synthase (glutamine-hydrolyzing) (EC 6.3.5.1). Genes: QNS1 (CU098_006451, A0A367JFM2)
  deamido-NAD(+) + L-glutamine + ATP + H2O = L-glutamate + AMP + diphosphate + NAD(+) + H(+) [RHEA:24384]

Sub-pathway: quinolinate from L-kynurenine
Step 2 of 3: kynureninase (EC 3.7.1.3). Genes: BNA5 (CU098_011749, A0A367KWJ7)
  L-kynurenine + H2O = anthranilate + L-alanine + H(+) [RHEA:16813]
  3-hydroxy-L-kynurenine + H2O = 3-hydroxyanthranilate + L-alanine + H(+) [RHEA:25143]
